Organism: Paraburkholderia sediminicola. Proteins placed by automatic annotation (unreviewed entries).

Sub-pathway: betaine from betaine aldehyde
Step 1 of 1: betaine-aldehyde dehydrogenase (EC 1.2.1.8); choline dehydrogenase (EC 1.1.99.1). Genes: betA_3 (LMG24238_06785, A0A6J5CMQ7)
  betaine aldehyde + NAD(+) + H2O = glycine betaine + NADH + 2 H(+) [RHEA:15305]
  choline + A = betaine aldehyde + AH2 [RHEA:17433]
Step 1 of 1: betaine-aldehyde dehydrogenase (EC 1.2.1.8). Genes: betB_4 (LMG24238_06784, A0A6J5CSN9)
  betaine aldehyde + NAD(+) + H2O = glycine betaine + NADH + 2 H(+) [RHEA:15305]
  betaine aldehyde + NADP(+) + H2O = glycine betaine + NADPH + 2 H(+) [RHEA:30067]

Not placed at a step:
Other members. Genes: betI_4 (LMG24238_06783, A0A6J5CQY9)

Pathway: betaine biosynthesis via choline pathway (amine and polyamine biosynthesis) in Paraburkholderia sediminicola.
